Path2Models BMID000000141329: Histidine metabolism
Organism: Nectria haematococca (strain 77-13-4 / ATCC MYA-4622 / FGSC 9596 / MPVI)
13 reactions and 12 genes.
The model assigns no subsystems; reactions are grouped by the KEGG pathway of their KEGG reaction, so a group may be only a fragment of its pathway. Arrows are two-way because the pipeline did not curate directions.

1. N-Methylhistamine:oxygen oxidoreductase (deaminating) (copper-containing) (MNXR3522_i), EC 1.4.3.4
   H2O + N(tele)-methylhistaminium + dioxygen <-> NH4(+) + hydrogen peroxide + 1-methylimidazole-4-acetaldehyde  (intracellular)
   Genes: NECHADRAFT_41234 or NECHADRAFT_88150

2. 1-(5-phospho-D-ribosyl)-ATP:diphosphate phospho-alpha-D-ribosyl-transferase (MNXR55088_i), EC 2.4.2.17
   ATP + 5-phosphoribosyl diphosphate <-> diphosphate(3-) + 1-(5-phospho-D-ribosyl)-ATP  (intracellular)
   Genes: NECHADRAFT_65366

3. Phosphoribosyl-ATP pyrophosphohydrolase (MNXR4426_i), EC 3.6.1.31
   H(+) + diphosphate(3-) + 1-(5-phosphoribosyl)-5'-AMP <-> 1-(5-phospho-D-ribosyl)-ATP + H2O  (intracellular)
   Genes: NECHADRAFT_31247

4. 5-Amino-2-oxopentanoate:2-oxoglutarate aminotransferase (MNXR31722_i), EC 2.6.1.9
   3-(imidazol-4-yl)-2-oxopropyl phosphate(2-) + L-glutamate <-> L-histidinol phosphate(1-) + 2-oxoglutarate  (intracellular)
   Genes: NECHADRAFT_66637

5. L-Histidinol-phosphate phosphohydrolase (MNXR2969_i), EC 3.1.3.15
   L-histidinol(1+) + phosphate <-> L-histidinol phosphate(1-) + H2O  (intracellular)
   Genes: NECHADRAFT_47112

6. D-erythro-1-(Imidazol-4-yl)glycerol 3-phosphate hydro-lyase (MNXR3090_i), EC 4.2.1.19
   3-(imidazol-4-yl)-2-oxopropyl phosphate(2-) + H2O <-> D-erythro-1-(imidazol-4-yl)glycerol 3-phosphate(2-)  (intracellular)
   Genes: NECHADRAFT_48539

7. R04558 (MNXR31741_i), EC 2.4.2.-, 4.1.3.-
   H(+) + D-erythro-1-(imidazol-4-yl)glycerol 3-phosphate(2-) + 5-amino-1-(5-phospho-D-ribosyl)imidazole-4-carboxamide(2-) + L-glutamate <-> 5-[(5-phospho-1-deoxy-D-ribulos-1-ylimino)methylamino]-1-(5-phospho-D-ribosyl)imidazole-4-carboxamide + L-glutamine zwitterion  (intracellular)
   Genes: NECHADRAFT_41455

8. N-(5'-Phospho-D-ribosylformimino)-5-amino-1- (5''-phospho-D-ribosyl)-4-imidazolecarboxamide ketol-isomerase (MNXR4439_i), EC 5.3.1.16
   1-(5-phospho-D-ribosyl)-5-[(5-phospho-D-ribosylamino)methylideneamino]imidazole-4-carboxamide(4-) <-> 5-[(5-phospho-1-deoxy-D-ribulos-1-ylimino)methylamino]-1-(5-phospho-D-ribosyl)imidazole-4-carboxamide  (intracellular)
   Genes: NECHADRAFT_68561

9. 1-(5-phospho-D-ribosyl)-AMP 1,6-hydrolase (MNXR4424_i), EC 3.5.4.19
   1-(5-phospho-D-ribosyl)-5-[(5-phospho-D-ribosylamino)methylideneamino]imidazole-4-carboxamide(4-) <-> 1-(5-phosphoribosyl)-5'-AMP + H2O  (intracellular)
   Genes: NECHADRAFT_31247

10. L-histidine carboxy-lyase (histamine-forming) (MNXR2964_i), EC 4.1.1.22, 4.1.1.28
   H(+) + L-histidine zwitterion <-> CO(2) + histaminium  (intracellular)
   Genes: NECHADRAFT_50494 or NECHADRAFT_55523

11. Imidazole acetaldehyde:NAD+ oxidoreductase (MNXR3098_i), EC 1.2.1.3
   2 H(+) + NADH(2-) + imidazole-4-acetate <-> imidazole-4-acetaldehyde + H2O + NAD(+)  (intracellular)
   Genes: NECHADRAFT_65782

12. L-histidinal:NAD+ oxidoreductase (MNXR59227_i), EC 1.1.1.23
   H2O + L-histidinal + NAD(+) <-> 2 H(+) + NADH(2-) + L-histidine zwitterion  (intracellular)
   Genes: NECHADRAFT_31247

13. L-Histidinol:NAD+ oxidoreductase (MNXR58251_i), EC 1.1.1.23
   H(+) + NADH(2-) + L-histidinal <-> L-histidinol(1+) + NAD(+)  (intracellular)
   Genes: NECHADRAFT_31247